Organism: Aquifex aeolicus VF5, genome GCF_000008625.1 (Aquificota); 6 of 12 orthologous groups of one pathway present.

- MetL1, Aspartate kinase (COG0527; EC 2.7.2.4): AQ_RS04495 (WP_010880723.1, 415 aa)
- Asd, Aspartate-semialdehyde dehydrogenase (COG0136; EC 1.2.1.11): AQ_RS07340 (WP_010881220.1, 340 aa)
- DapA, 4-hydroxy-tetrahydrodipicolinate synthase (COG0329; EC 4.3.3.7): AQ_RS04465 (WP_010880718.1, 294 aa)
- DapB, 4-hydroxy-tetrahydrodipicolinate reductase (COG0289; EC 1.17.1.8): AQ_RS03605 (WP_010880561.1, 265 aa)
- DapF, Diaminopimelate epimerase (COG0253; EC 5.1.1.7): AQ_RS07195 (WP_010881196.1, 279 aa)
- LysA, Diaminopimelate decarboxylase (COG0019; EC 4.1.1.20): AQ_RS02895 (WP_010880438.1, 390 aa), AQ_RS04720 (WP_010880764.1, 420 aa)
Not found in this genome: DapD (COG2171), AbgB (COG1473), ARO8 (COG1167), LysX (COG0189), Lys2b (COG3320), Saccharopine reductase (COG1748)

Pathway or system: Lysine biosynthesis.
